MapMan bin: Amino acid metabolism > biosynthesis > glutamate family > arginine and ornithine transporter
Species: Zea mays
Database: MapMan bin assignment (PLAZA 5.0)
Identifier: 4.1.1.3
Parent bin: Amino acid metabolism > biosynthesis > glutamate family

Genes assigned to this bin (1):
- LOC100191316 (Mitochondrial arginine transporter BAC1)
